MapMan bin: Protein homeostasis > proteolysis > metallopeptidase activities > FtsH endopeptidase activities > FtsH plastidial protease complexes > component FtsH7/9
Species: Aquilegia oxysepala
Database: MapMan bin assignment (PLAZA 5.0)
Identifier: 19.4.5.8.2.2
Parent bin: Protein homeostasis > proteolysis > metallopeptidase activities > FtsH endopeptidase activities > FtsH plastidial protease complexes

Genes assigned to this bin (1):
- Aqoxy4G02662
